Target: Col5a1
Organism: Mus musculus (translated from human by orthology)
Evidence: text mining, prediction, high-throughput screens or automatic expansion of pathway diagrams; not curated as such by hand
Identifier: O88207
Protein name: Collagen alpha-1(V) chain

Text-mined or predicted regulation:
- Sp7 (Transcription factor Sp7) induces transcription of Col5a1 [ExTRI, GEREDB; PMID 20888414]
- Transcription factors without a cited paper, each regulates transcription of Col5a1: Arnt, Cbx2, Clock, E2f7, Erg, Foxo1, Hif1a, Hsf1, Kdm5b, Klf4, Maff, Max, Maz, Mbd3, Mnt, Myc, Mycn, Myod1, Nfyb, Nr3c1, Pgr, Runx2, Snai2, Srebf2, Tp53, Tp63, Twist1, Usf1, Usf2, Zfp217, Zhx1, Znf143, Znf263 [ReMap, DoRothEA confidence D]; Cebpa, E2f1, Egr1, Foxa1, Gata2, Hnf4a, Runx1, Sox2, Spi1, Stat1 [PAZAR, DoRothEA confidence D]; Ctcf, Esr1, Gata3 [PAZAR, ReMap, DoRothEA confidence B]; Nr2f1, Nr2f2 [ARACNe-GTEx, ReMap, DoRothEA confidence C]; Tfap2c [ENCODE-proximal, PAZAR, ReMap, DoRothEA confidence B]